MapMan bin: Lipid metabolism > lipid degradation > triacylglycerol lipase activities > diacyl-/triacylglycerol lipase activities > lipase (ATGL)
Species: Petunia axillaris
Database: MapMan bin assignment (PLAZA 5.0)
Identifier: 5.7.1.2.4
Parent bin: Lipid metabolism > lipid degradation > triacylglycerol lipase activities > diacyl-/triacylglycerol lipase activities

Genes assigned to this bin (1):
- Peaxi162Scf00011g00243
